Oxidative phosphorylation in Microbacterium bovistercoris

Class: Energy metabolism. Proteins placed by automatic annotation (unreviewed entries).

Member: cytochrome-c oxidase (EC 7.1.1.9). Genes: ctaD (DY023_14285, A0A371NQY6)
  4 Fe(II)-[cytochrome c] + O2 + 8 H(+)(in) = 4 Fe(III)-[cytochrome c] + 2 H2O + 4 H(+)(out) [RHEA:11436]
